Organism: Eragrostis curvula
Source: MapMan bin assignment (PLAZA 5.0)

Genes assigned to this bin (16):
EJB05_02380 EJB05_03407 EJB05_04850 EJB05_04864 EJB05_18332 EJB05_18872 EJB05_18945 EJB05_23758 EJB05_27227 EJB05_29318 EJB05_34496 EJB05_34555 EJB05_35695 EJB05_35747 EJB05_36952 EJB05_50154

MapMan bin: Cytoskeleton organisation > microfilament network > actin filament protein
Identifier: 20.2.1
Parent bin: Cytoskeleton organisation > microfilament network
